Organism: Eubacterium uniforme. Proteins placed by automatic annotation (unreviewed entries).

Sub-pathway: dimethylallyl diphosphate from (2E)-4-hydroxy-3-methylbutenyl diphosphate
Step 1 of 1: 4-hydroxy-3-methylbut-2-enyl diphosphate reductase (EC 1.17.7.4). Genes: ispH (SAMN02745111_00292, A0A1T4V699)
  dimethylallyl diphosphate + 2 oxidized [2Fe-2S]-[ferredoxin] + H2O = (2E)-4-hydroxy-3-methylbut-2-enyl diphosphate + 2 reduced [2Fe-2S]-[ferredoxin] + 2 H(+) [RHEA:24825]
  isopentenyl diphosphate + 2 oxidized [2Fe-2S]-[ferredoxin] + H2O = (2E)-4-hydroxy-3-methylbut-2-enyl diphosphate + 2 reduced [2Fe-2S]-[ferredoxin] + 2 H(+) [RHEA:24488]

Pathway: dimethylallyl diphosphate biosynthesis (isoprenoid biosynthesis) in Eubacterium uniforme.
